EMBL GEMs Paracoccus sanguinis DSM 29303, a genome-scale metabolic model of Paracoccus sanguinis DSM 29303: subsystems with one or two reactions
The model file names no subsystems; reactions are grouped by the subsystem or pathway that their identifiers have in BiGG, VMH, KEGG or MetaCyc, so a group may be only a fragment of its pathway.

Benzoate degradation
- CoA + 3-Oxoadipyl-CoA → Acetyl-CoA + Succinyl-CoA in the cytosol. 3-oxoadipyl-CoA thiolase (EC 2.3.1.174), encoded by WP_036700535.1.

Urea cycle and metabolism of amino groups
- 4-Aminobutanal + H2O + NADP+ → 4-Aminobutanoate + 2 H+ + NADPH in the cytosol. 4-Aminobutyraldehyde:NAD+ oxidoreductase (EC 1.2.1.3), encoded by WP_052176571.1.

Carbohydrate Metabolism
- (S)-2-Acetolactate + H+ → CO2 + R Acetoin in the cytosol. Acetolactate decarboxylase (EC 4.1.1.5), no gene assigned.

Propanoate metabolism
- ATP + CoA + Propionate (n-C3:0) → AMP + Propanoyl-CoA + Diphosphate in the cytosol. Acetyl-CoA synthase (propionate) (EC 6.2.1.17), encoded by WP_036734030.1 or WP_036735823.1.

Nucleotides
- DAMP + DATP ⇌ 2 DADP in the cytosol. Adenylate kinase (d form), encoded by WP_036735670.1.
- ATP + H+ + Sulfate → Adenosine 5'-phosphosulfate + Diphosphate in the cytosol. Sulfate adenylyltransferase (EC 2.7.7.4), encoded by WP_036735178.1.

Thiamine metabolism
- 5-amino-1-(5-phospho-D-ribosyl)imidazole + 2 H+ → 4-Amino-5-hydroxymethyl-2-methylpyrimidine + Glycolaldehyde + Phosphate in the cytosol. 4 amino 5 hydroxymethyl 2 methylpyrimidine synthetase, no gene assigned.

Stickland Reaction
- 2-Oxoglutarate + D-Alanine ⇌ D-Glutamate + Pyruvate in the cytosol. D-alanine transaminase (EC 2.6.1.21), encoded by WP_036733858.1.

Glycerolipid metabolism
- D-Glyceraldehyde + H+ + NADPH → Glycerol + NADP+ in the cytosol. Alcohol dehydrogenase  glycerol  NADP (EC 1.1.1.72), encoded by WP_036735747.1.
- D-Glyceraldehyde + H2O + NAD+ → (R)-Glycerate + 2 H+ + NADH in the cytosol. D-Glyceraldehyde dehydrogenase (EC 1.2.1.3), encoded by WP_036732415.1 or WP_052176571.1.

Redox Metabolism
- Formaldehyde + H2O + NAD+ → Formate + 2 H+ + NADH in the cytosol. Aldehyde dehydrogenase  formaldehyde  NAD (EC 1.2.1.46), encoded by WP_036732415.1.

beta-Alanine metabolism
- Beta-Alanine + Pyruvate ⇌ L-Alanine + Malonate semialdehyde in the cytosol. B alanine pyruvate aminotransferase (EC 2.6.1.18), no gene assigned.

Glycine, serine and threonine metabolism
- Betaine aldehyde + H2O + NAD+ → Glycine betaine + 2 H+ + NADH in the cytosol. Betaine-aldehyde dehydrogenase (EC 1.2.1.8), encoded by WP_036732415.1.
- Glycine + H+ + Lipoylprotein → CO2 + S Aminomethyldihydrolipoylprotein in the cytosol. Glycine-cleavage complex (EC 1.4.4.2), encoded by WP_036734142.1.

Alternate Carbon and Nitrogen source, Amines and Polyamines Metabolism
- Betaine aldehyde + H2O + NADP+ → Glycine betaine + 2 H+ + NADPH in the cytosol. Betaine-aldehyde dehydrogenase (EC 1.2.1.8), encoded by WP_036732415.1.
- H2O + Choline sulfate → Choline + H+ + Sulfate in the cytosol. CHOLINE-SULFATASE-RXN (EC 3.1.6.6), encoded by WP_036734454.1.

Starch and sucrose metabolism
- H2O + Cellobiose → 2 D-Glucose in the cytosol. Beta-glucosidase (EC 3.2.1.74), no gene assigned.

Cellulose Metabolism
- Phosphate + Cellobiose ⇌ D-Glucose 1-phosphate + D-Glucose in the cytosol. Cellobiose phosphorylase (EC 2.4.1.20), encoded by WP_052176382.1.

Other Amino Acid Metabolism
- Choline + NAD+ → Betaine aldehyde + H+ + NADH in the cytosol. Choline dehydrogenase (EC 1.1.1.1), encoded by WP_036733606.1.
- L-Alanine + Reduced glutathione → Cys-Gly + 5 L Glutamyl L alanine in the cytosol. G glutamyltransferase (EC 2.3.2.2), no gene assigned.

UTP/CTP de novo Synthesis
- (S)-Dihydroorotate + Menaquinone 6 ⇌ Orotate + Menaquinol 6 in the cytosol. DHORD3 (EC 1.3.3.1), encoded by WP_036730857.1.

Riboflavin metabolism
- GTP + 3 H2O → Formate + 2 H+ + Diphosphate + 2 5 Diamino 6 hydroxy 4 5 phosphoribosylamino pyrimidine in the cytosol. GTP cyclohydrolase II, encoded by WP_036732258.1 or WP_036735928.1.
- H+ + H2O + 2 5 Diamino 6 hydroxy 4 5 phosphoribosylamino pyrimidine → 5-Amino-6-(5'-phosphoribosylamino)uracil + Ammonium in the cytosol. Diaminohydroxyphosphoribosylaminopyrimidine deaminase, encoded by WP_036735159.1.

Tetrahydrobiopterin
- H+ + NADH + 6,7-Dihydrobiopterin → NAD+ + Tetrahydrobiopterin in the cytosol. 6,7-dihydropteridine reductase (EC 1.5.1.34), no gene assigned.

Respiratory chain
- FADH2 + Menaquinone 6 → FAD + Menaquinol 6 in the cytosol. FADOX, no gene assigned.

Fructose and mannose metabolism
- D-Fructose 1-phosphate ⇌ Dihydroxyacetone phosphate + D-Glyceraldehyde in the cytosol. D Fructose 1 phosphate D glyceraldehyde 3 phosphate lyase (EC 4.1.2.13), no gene assigned.
- GTP + H+ + D-Mannose 1-phosphate → GDP-D-mannose + Diphosphate in the cytosol. Mannose 1 phosphate guanylyltransferase (EC 2.7.7.13), encoded by WP_036736536.1.

Methane metabolism
- Formate + NAD+ → CO2 + NADH in the cytosol. Formate dehydrogenase (EC 1.2.1.2), encoded by (WP_036733109.1 and WP_052176389.1) or (WP_036701127.1 and WP_036732372.1 and WP_052171704.1).

Phosphate and sulfur
- O2 + Flavin mononucleotide reduced + Hexanesulfonate → FMN + H+ + H2O + Sulfite + Hexanal in the cytosol. FMN dependent monooxygenase  hexanesulfonate, no gene assigned.

Membrane bioenergetics
- FMN + H+ + NADPH → NADP+ + Flavin mononucleotide reduced in the cytosol. FMN reductase  NADPH dependent, no gene assigned.

Glycolysis
- FAD [cytosol] + D-Gluconate [periplasm] ⇌ FADH2 [cytosol] + 2-Dehydro-D-gluconate [periplasm]. GADktpp (EC 1.1.99.3), encoded by WP_036736866.1 and WP_052176114.1.

One carbon pool by folate
- 5,6,7,8-Tetrahydrofolate + S Aminomethyldihydrolipoylprotein → 5,10-Methylenetetrahydrofolate + Ammonium + Dihydrolipolprotein in the cytosol. Glycine cleavage complex (EC 2.1.2.10), no gene assigned.

Membrane Metabolism
- 5 L Glutamyl L alanine → L-Alanine + 5-Oxoproline in the cytosol. GGLUCT2, no gene assigned.

Galactose metabolism
- H2O + Tryptophanyl-beta-D-glucuronide → D-Glucuronate + H+ + L-Tryptophan in the cytosol. Beta-glucuronidase (tryptophanyl), no gene assigned.
- L-Tryptophan + UDP-D-glucuronate ⇌ UDP + Tryptophanyl-beta-D-glucuronide in the cytosol. Glucuronosyltransferase (tryptophanyl), no gene assigned.

Putative Transporters
- 4-Aminobutanoate [cytosol] + L-Glutamate [extracellular space] ⇌ L-Glutamate [cytosol] + 4-Aminobutanoate [extracellular space]. 4-aminobutyrate/glutamate antiport, no gene assigned.

Glyoxylate Metabolism
- Glyoxylate + H+ + NADH → Glycolate + NAD+ in the cytosol. Glycolate dehydrogenase (NAD) (EC 1.1.1.79), encoded by WP_036736269.1 or WP_074826003.1.
- Glyoxylate + H+ + NADPH → Glycolate + NADP+ in the cytosol. Glycolate dehydrogenase (NADP) (EC 1.1.1.79), encoded by WP_036736269.1 or WP_074826003.1.

Purine metabolism
- Guanosine + H2O → Guanine + D-Ribose in the cytosol. Gnnuc (EC 3.2.2.8), encoded by WP_036733639.1.

Glutathione metabolism
- 2 Reduced glutathione + Hydrogen peroxide → Oxidized glutathione + 2 H2O in the cytosol. Glutathione peridoxase (EC 1.11.1.9), encoded by WP_036733882.1.
- ATP + 2 H2O + 5-Oxoproline → ADP + L-Glutamate + H+ + Phosphate in the cytosol. 5-Oxoproline amidohydrolase (ATP-hydrolysing) (ir) (EC 3.5.2.9), encoded by WP_036707865.1 or WP_036730959.1.

Terpenoid backbone biosynthesis
- Hydroxymethylglutaryl CoA → Acetoacetate + Acetyl-CoA in the cytosol. Hydroxymethylglutaryl-CoA lyase (EC 4.1.3.4), encoded by WP_036734040.1.

Channel-type facilitator
- Potassium [cytosol] + H+ [extracellular space] → H+ [cytosol] + Potassium [extracellular space]. Potassium transport out via proton antiport, encoded by WP_036702773.1 or WP_036734349.1 or WP_036734351.1 or WP_052171828.1 or WP_052171829.1.

Inositol phosphate metabolism
- D-Glucose 6-phosphate → 1D-myo-Inositol 1-phosphate in the cytosol. Myo Inositol 1 phosphate synthase (EC 5.5.1.4), no gene assigned.

1 2 Propanediol Catabolism
- CoA + NAD+ + Propanal ⇌ H+ + NADH + Propanoyl-CoA in the cytosol. Methylmalonate-semialdehyde dehydrogenase (propanol) (EC 1.2.1.87), encoded by WP_036732182.1.

Inositol Metabolism
- CoA + Malonate semialdehyde + NAD+ → Acetyl-CoA + CO2 + NADH in the cytosol. Methylmalonate-semialdehyde dehydrogenase (malonic semialdehyde) (EC 1.2.1.27), encoded by WP_036732182.1.

Other
- H+ + Ammonia ⇌ Ammonium in the cytosol. Ammomnium proton dissociation, spontaneous (no gene).

Biomass and maintenance functions
- ATP + H2O → ADP + H+ + Phosphate in the cytosol. Nucleoside-triphosphatase (ATP) (EC 3.6.4.9), encoded by WP_036730829.1 or WP_036735391.1.
- ATP + H2O → ADP + H+ + Phosphate in the cytosol. ATP maintenance requirement (EC 3.6.1.15, 3.6.1.3, 3.6.1.5), spontaneous (no gene).

Aromatic Acid Breakdown
- Phenylacetic acid [extracellular space] ⇌ Phenylacetic acid [periplasm]. Phenylacetic acid transport via outer membrane porin, encoded by WP_052176584.1.

Gluconeogenesis
- H+ + Pyruvate + Lipoamide → CO2 + S-Acetyldihydrolipoamide in the cytosol. Pyruvate dehydrogenase (lipoamide) (EC 1.2.4.1), encoded by WP_036733448.1 or WP_036733753.1.
- CoA + S-Acetyldihydrolipoamide ⇌ Acetyl-CoA + Dihydrolipoamide in the cytosol. Pyruvate dehydrogenase (dihydrolipoamide) reversible (EC 2.3.1.12), encoded by WP_036733444.1.

Homogentisate Pathway
- O2 + L-Phenylalanine + Tetrahydrobiopterin → H2O + L-Tyrosine + 6,7-Dihydrobiopterin in the cytosol. L-Phenylalanine,tetrahydrobiopterin:oxygen oxidoreductase (4-hydroxylating) Phenylalanine, tyrosine and tryptophan biosynthesis EC:1.14.16.1, encoded by WP_036735536.1.

Respiration
- ATP + Diphosphate → ADP + Inorganic triphosphate in the cytosol. Polyphosphate kinase, encoded by WP_036704723.1 or WP_081969056.1.
- ATP + Phosphate → ADP + Diphosphate in the cytosol. Polyphosphate kinase, encoded by WP_036704723.1.

Vitamin B6 metabolism
- O2 + Pyridoxine → Hydrogen peroxide + Pyridoxal in the cytosol. Pyridoxine oxidase (EC 1.4.3.5), encoded by WP_036732198.1 or WP_036736250.1.

Pyridoxine Metabolism
- 2 Hydrogen peroxide + Pyridoxamine → 2 H2O + Ammonium + 0.5 O2 + Pyridoxal in the cytosol. Pyridoxal oxidase (EC 1.4.3.5), encoded by WP_036736250.1.

Pentose and glucuronate interconversions
- ATP + D-Ribulose → ADP + H+ + D-Ribulose 5-phosphate in the cytosol. RBK Dr (EC 2.7.1.16, 2.7.1.47), no gene assigned.

Cofactor Metabolism
- Isochorismate + Succinic semialdehyde → 2-Succinyl-6-hydroxy-2,4-cyclohexadiene-1-carboxylate + Pyruvate in the cytosol. SHCHCS, no gene assigned.

Alanine, aspartate and glutamate metabolism
- Pyruvate + L-Serine ⇌ L-Alanine + Hydroxypyruvate in the cytosol. Serine-pyruvate aminotransferase (EC 2.6.1.51), encoded by WP_036736932.1 or WP_074827019.1.

Oxidoreduction of electron transfer metabolites
- H+ + NADPH + Succinyl-CoA ⇌ CoA + NADP+ + Succinic semialdehyde in the cytosol. Succinyl-coA reductase (NADPH) (EC 1.2.1.76), encoded by WP_036736210.1.

SUCC transport
- ATP [cytosol] + H2O [cytosol] + Succinate [extracellular space] → ADP [cytosol] + H+ [cytosol] + Phosphate [cytosol] + Succinate [cytosol]. Succinate transport via ABC system, encoded by WP_036732436.1.

Lipopolysaccharide biosynthesis
- DTDP-L-rhamnose + NADP+ ⇌ DTDP-4-dehydro-6-deoxy-L-mannose + H+ + NADPH in the cytosol. DTDP-4-dehydrorhamnose reductase (EC 1.1.1.133), no gene assigned.

Cofactor and Prosthetic Group Metabolism
- Hydrogen peroxide + Reduced thioredoxin → 2 H2O + Oxidized thioredoxin in the cytosol. Hydrogen peroxide reductase (thioredoxin) (EC 1.11.1.16), encoded by WP_036733882.1.

Pyrimidine metabolism
- DUMP + H+ + 5,10-Methylenetetrahydrofolate + NADPH → DTMP + NADP+ + 5,6,7,8-Tetrahydrofolate in the cytosol. Thymidylate synthase (FAD dependent) (EC 2.1.1.148), encoded by WP_036735304.1.
- ITP + Uridine → H+ + IDP + UMP in the cytosol. Uridine kinase (ITP:Uridine) (EC 2.7.1.48), no gene assigned.

Tryptophan metabolism
- 2-Oxoglutarate + L-Tryptophan ⇌ L-Glutamate + Indolepyruvate in the cytosol. Tryptophan transaminase (EC 2.6.1.27), encoded by WP_036736098.1 or WP_043130917.1 or WP_052176634.1.

Aminosugar metabolism
- H2O + UDP-N-acetyl-D-glucosamine → N-Acetyl-D-mannosamine + H+ + UDP in the cytosol. UDP-N-acetyl-D-glucosamine 2-epimerase (Hydrolysis) (EC 5.1.3.7), encoded by WP_036731305.1.

UREA CYCLE
- 2 H+ + H2O + Urea → CO2 + 2 Ammonium in the cytosol. Urease (EC 3.5.1.5), encoded by (WP_036700100.1 and WP_036700105.1 and WP_036731722.1) or (WP_036700100.1 and WP_036700105.1 and WP_036731720.1 and WP_036731722.1 and WP_052174748.1 and WP_052176563.1 and WP_081969074.1).

Transport, ABC system
- ATP [cytosol] + H2O [cytosol] + Urea [periplasm] → ADP [cytosol] + H+ [cytosol] + Phosphate [cytosol] + Urea [cytosol]. Urea transport via ABC system (periplasm), encoded by WP_036707392.1 and WP_036712653.1 and WP_036731084.1 and WP_036734375.1 and WP_036734377.1.